Phytohormone action > signalling peptides > NCRP (non-cysteine-rich-peptide) category
Cenchrus purpureus, MapMan bin assignment (PLAZA 5.0)

Identifier: 11.10.1
Parent bin: Phytohormone action > signalling peptides
Child terms with annotated genes: Phytohormone action > signalling peptides > NCRP (non-cysteine-rich-peptide) category > PIP/PIPL-peptide activity (12); Phytohormone action > signalling peptides > NCRP (non-cysteine-rich-peptide) category > CLE-peptide activity (25); Phytohormone action > signalling peptides > NCRP (non-cysteine-rich-peptide) category > PNP-peptide activity (7); Phytohormone action > signalling peptides > NCRP (non-cysteine-rich-peptide) category > phytosulfokine activity (23); Phytohormone action > signalling peptides > NCRP (non-cysteine-rich-peptide) category > CEP-peptide activity (8); Phytohormone action > signalling peptides > NCRP (non-cysteine-rich-peptide) category > CIF-peptide activity (10); Phytohormone action > signalling peptides > NCRP (non-cysteine-rich-peptide) category > IDL-peptide activity (8); Phytohormone action > signalling peptides > NCRP (non-cysteine-rich-peptide) category > DVL/ROT-peptide activity (12); Phytohormone action > signalling peptides > NCRP (non-cysteine-rich-peptide) category > TDL-peptide activity (13); Phytohormone action > signalling peptides > NCRP (non-cysteine-rich-peptide) category > GLV/RGF/CLEL-peptide activity (16); Phytohormone action > signalling peptides > NCRP (non-cysteine-rich-peptide) category > CLE-TDIF-peptide activity (4)

Phytohormone action > signalling peptides > NCRP (non-cysteine-rich-peptide) category > PIP/PIPL-peptide activity (12):
GWHGAORA057104, GWHGAORA029370, GWHGAORA040864, GWHGAORA029369, GWHGAORA057105, GWHGAORA064454, GWHGAORA004086, GWHGAORA014741, GWHGAORA034020, GWHGAORA034477, GWHGAORA040917, GWHGAORA029368

Phytohormone action > signalling peptides > NCRP (non-cysteine-rich-peptide) category > CLE-peptide activity (25):
- GWHGAORA003042
- GWHGAORA004291
- GWHGAORA004303
- GWHGAORA017286
- GWHGAORA019222
- GWHGAORA019261
- GWHGAORA020103
- GWHGAORA022119
- GWHGAORA022149
- GWHGAORA022625
- GWHGAORA028976
- GWHGAORA033783
- GWHGAORA038000
- GWHGAORA038471
- GWHGAORA038522
- GWHGAORA039208
- GWHGAORA041164
- GWHGAORA043439
- GWHGAORA044919
- GWHGAORA050504
- GWHGAORA057548
- GWHGAORA058338
- GWHGAORA062419
- GWHGAORA063454
- GWHGAORA063885

Phytohormone action > signalling peptides > NCRP (non-cysteine-rich-peptide) category > PNP-peptide activity (7):
- GWHGAORA007818
- GWHGAORA063618
- GWHGAORA047947
- GWHGAORA051959
- GWHGAORA020681
- GWHGAORA018673
- GWHGAORA020671

Phytohormone action > signalling peptides > NCRP (non-cysteine-rich-peptide) category > phytosulfokine activity (23):
GWHGAORA001593 GWHGAORA005464 GWHGAORA005492 GWHGAORA010329 GWHGAORA010447 GWHGAORA010597 GWHGAORA011220 GWHGAORA011258 GWHGAORA015459 GWHGAORA020928 GWHGAORA024527 GWHGAORA024572 GWHGAORA040427 GWHGAORA042912 GWHGAORA042913 GWHGAORA046605 GWHGAORA055152 GWHGAORA057084 GWHGAORA058013 GWHGAORA059916 GWHGAORA063583 GWHGAORA063586 GWHGAORA064905

Phytohormone action > signalling peptides > NCRP (non-cysteine-rich-peptide) category > CEP-peptide activity (8):
- GWHGAORA001865
- GWHGAORA014743
- GWHGAORA034403
- GWHGAORA034475
- GWHGAORA036682
- GWHGAORA042471
- GWHGAORA045590
- GWHGAORA064456

Phytohormone action > signalling peptides > NCRP (non-cysteine-rich-peptide) category > CIF-peptide activity (10):
GWHGAORA004292, GWHGAORA004304, GWHGAORA007039, GWHGAORA015508, GWHGAORA026660, GWHGAORA033116, GWHGAORA039209, GWHGAORA048717, GWHGAORA054988, GWHGAORA054991

Phytohormone action > signalling peptides > NCRP (non-cysteine-rich-peptide) category > IDL-peptide activity (8):
GWHGAORA002360 GWHGAORA019684 GWHGAORA023043 GWHGAORA023888 GWHGAORA037286 GWHGAORA040563 GWHGAORA059352 GWHGAORA061633

Phytohormone action > signalling peptides > NCRP (non-cysteine-rich-peptide) category > DVL/ROT-peptide activity (12):
- GWHGAORA014211
- GWHGAORA041101
- GWHGAORA046396
- GWHGAORA041105
- GWHGAORA045416
- GWHGAORA014287
- GWHGAORA030984
- GWHGAORA033860
- GWHGAORA035066
- GWHGAORA027086
- GWHGAORA033831
- GWHGAORA039679

Phytohormone action > signalling peptides > NCRP (non-cysteine-rich-peptide) category > TDL-peptide activity (13):
- GWHGAORA039552
- GWHGAORA064332
- GWHGAORA013804
- GWHGAORA052771
- GWHGAORA035356
- GWHGAORA010242
- GWHGAORA031692
- GWHGAORA044721
- GWHGAORA045952
- GWHGAORA035346
- GWHGAORA002121
- GWHGAORA030459
- GWHGAORA031675

Phytohormone action > signalling peptides > NCRP (non-cysteine-rich-peptide) category > GLV/RGF/CLEL-peptide activity (16):
- GWHGAORA029650
- GWHGAORA011823
- GWHGAORA015689
- GWHGAORA004308
- GWHGAORA029815
- GWHGAORA041169
- GWHGAORA047999
- GWHGAORA058668
- GWHGAORA033774
- GWHGAORA056860
- GWHGAORA039213
- GWHGAORA060590
- GWHGAORA063345
- GWHGAORA036784
- GWHGAORA015667
- GWHGAORA004296

Phytohormone action > signalling peptides > NCRP (non-cysteine-rich-peptide) category > CLE-TDIF-peptide activity (4):
- GWHGAORA025758
- GWHGAORA061184
- GWHGAORA042196
- GWHGAORA025705
